# RNA processing > pre-mRNA splicing > U2-type-intron-specific major spliceosome > U4/U6 U5 small nuclear ribonucleoprotein particle (snRNP) > protein factor (PRPF3)

Organism: Trochodendron aralioides
Source: MapMan bin assignment (PLAZA 5.0)

Genes assigned to this bin (2):
- TAR623G1133
- TAR320G0003

Identifier: 16.2.1.5.3
Parent bin: RNA processing > pre-mRNA splicing > U2-type-intron-specific major spliceosome > U4/U6 U5 small nuclear ribonucleoprotein particle (snRNP)
